Organism: Martelella mediterranea DSM 17316. Proteins placed by automatic annotation (unreviewed entries).

Sub-pathway: heme O from protoheme
Step 1 of 1: heme o synthase (EC 2.5.1.141). Genes: ctaB (Mame_03391, A0A1U9Z4V3)
  heme b + (2E,6E)-farnesyl diphosphate + H2O = Fe(II)-heme o + diphosphate [RHEA:28070]

Pathway: heme O biosynthesis (porphyrin-containing compound metabolism) in Martelella mediterranea DSM 17316.
